Aminoacyl-tRNA biosynthesis - Barrientosiimonas endolithica
KEGG pathway bei00970
Organism: Barrientosiimonas endolithica (Prokaryotes > Bacteria > Actinomycetota > Barrientosiimonas)
Projected from a reference pathway through KEGG orthologs, so not all of it need apply to this organism.
Class: Genetic Information Processing > Translation

## Reactions
L-Tyrosine => L-Tyrosyl-tRNA(Tyr). ATP + L-Tyrosine + tRNA(Tyr) <=> AMP + Diphosphate + L-Tyrosyl-tRNA(Tyr) (R02918, EC 6.1.1.1). Catalysed by tyrosyl-tRNA synthetase: tyrS (GCM100_19940).
L-Alanine => L-Alanyl-tRNA. ATP + L-Alanine + tRNA(Ala) <=> AMP + Diphosphate + L-Alanyl-tRNA (R03038, EC 6.1.1.7). Catalysed by alanyl-tRNA synthetase: alaS (GCM100_19530).
L-Arginine => L-Arginyl-tRNA(Arg). ATP + L-Arginine + tRNA(Arg) <=> AMP + Diphosphate + L-Arginyl-tRNA(Arg) (R03646, EC 6.1.1.19). Catalysed by arginyl-tRNA synthetase: argS_1 (GCM100_00070), argS_2 (GCM100_38400).
L-Asparaginyl-tRNA(Asn) => L-Aspartyl-tRNA(Asn). L-Asparaginyl-tRNA(Asn) + L-Glutamate + Orthophosphate + ADP <=> L-Aspartyl-tRNA(Asn) + L-Glutamine + ATP + H2O (R04212, EC 6.3.5.6). Catalysed by aspartyl-tRNA(Asn)/glutamyl-tRNA(Gln) amidotransferase subunit A: GCM100_00420, GCM100_24070; aspartyl-tRNA(Asn)/glutamyl-tRNA(Gln) amidotransferase subunit B: gatB (GCM100_09740).
L-Cysteine => L-Cysteinyl-tRNA(Cys). ATP + L-Cysteine + tRNA(Cys) <=> AMP + Diphosphate + L-Cysteinyl-tRNA(Cys) (R03650, EC 6.1.1.16). Catalysed by cysteinyl-tRNA synthetase: cysS (GCM100_31220).
Glutaminyl-tRNA => L-Glutamyl-tRNA(Gln). Glutaminyl-tRNA + L-Glutamate + Orthophosphate + ADP <=> L-Glutamyl-tRNA(Gln) + L-Glutamine + ATP + H2O (R03905, EC 6.3.5.7). Catalysed by aspartyl-tRNA(Asn)/glutamyl-tRNA(Gln) amidotransferase subunit A: GCM100_00420, GCM100_24070; aspartyl-tRNA(Asn)/glutamyl-tRNA(Gln) amidotransferase subunit B: gatB.
Glycine => Glycyl-tRNA(Gly). ATP + Glycine + tRNA(Gly) <=> AMP + Diphosphate + Glycyl-tRNA(Gly) (R03654, EC 6.1.1.14). Catalysed by glycyl-tRNA synthetase: GCM100_28470.
L-Histidine => L-Histidyl-tRNA(His). ATP + L-Histidine + tRNA(His) <=> AMP + Diphosphate + L-Histidyl-tRNA(His) (R03655, EC 6.1.1.21). Catalysed by histidyl-tRNA synthetase: GCM100_17150.
L-Isoleucine => L-Isoleucyl-tRNA(Ile). ATP + L-Isoleucine + tRNA(Ile) <=> AMP + Diphosphate + L-Isoleucyl-tRNA(Ile) (R03656, EC 6.1.1.5). Catalysed by isoleucyl-tRNA synthetase: ileS (GCM100_10780).
L-Leucine => L-Leucyl-tRNA. ATP + L-Leucine + tRNA(Leu) <=> AMP + Diphosphate + L-Leucyl-tRNA (R03657, EC 6.1.1.4). Catalysed by leucyl-tRNA synthetase: GCM100_12000.
L-Lysine => L-Lysyl-tRNA. ATP + L-Lysine + tRNA(Lys) <=> AMP + Diphosphate + L-Lysyl-tRNA (R03658, EC 6.1.1.6). Catalysed by lysyl-tRNA synthetase, class I: lysS_2 (GCM100_32290); lysyl-tRNA synthetase, class II: lysS_1 (GCM100_28570).
L-Methionine => L-Methionyl-tRNA. ATP + L-Methionine + tRNA(Met) <=> AMP + Diphosphate + L-Methionyl-tRNA (R03659, EC 6.1.1.10). Catalysed by methionyl-tRNA synthetase: GCM100_29850.
L-Methionyl-tRNA + 10-Formyltetrahydrofolate <=> Tetrahydrofolate + N-Formylmethionyl-tRNA (R03940, EC 2.1.2.9). Catalysed by methionyl-tRNA formyltransferase: fmt (GCM100_19210).
L-Phenylalanine => L-Phenylalanyl-tRNA(Phe). ATP + L-Phenylalanine + tRNA(Phe) <=> AMP + Diphosphate + L-Phenylalanyl-tRNA(Phe) (R03660, EC 6.1.1.20). Catalysed by phenylalanyl-tRNA synthetase alpha chain: pheS (GCM100_20040); phenylalanyl-tRNA synthetase beta chain: pheT (GCM100_20030).
L-Proline => L-Prolyl-tRNA(Pro). ATP + L-Proline + tRNA(Pro) <=> AMP + Diphosphate + L-Prolyl-tRNA(Pro) (R03661, EC 6.1.1.15). Catalysed by prolyl-tRNA synthetase: proS (GCM100_22490).
L-Serine => L-Seryl-tRNA(Ser). ATP + L-Serine + tRNA(Ser) <=> AMP + Diphosphate + L-Seryl-tRNA(Ser) (R03662, EC 6.1.1.11). Catalysed by seryl-tRNA synthetase: serS (GCM100_38150).
L-Threonine => L-Threonyl-tRNA(Thr). ATP + L-Threonine + tRNA(Thr) <=> AMP + Diphosphate + L-Threonyl-tRNA(Thr) (R03663, EC 6.1.1.3). Catalysed by threonyl-tRNA synthetase: thrS (GCM100_17560), GCM100_34680.
L-Tryptophan => L-Tryptophanyl-tRNA(Trp). ATP + L-Tryptophan + tRNA(Trp) <=> AMP + Diphosphate + L-Tryptophanyl-tRNA(Trp) (R03664, EC 6.1.1.2). Catalysed by tryptophanyl-tRNA synthetase: GCM100_26860.
L-Valine => L-Valyl-tRNA(Val). ATP + L-Valine + tRNA(Val) <=> AMP + Diphosphate + L-Valyl-tRNA(Val) (R03665, EC 6.1.1.9). Catalysed by valyl-tRNA synthetase: valS (GCM100_10750).
L-Aspartate => L-Aspartyl-tRNA(Asp). tRNA(Asp) + L-Aspartate + ATP <=> L-Aspartyl-tRNA(Asp) + Diphosphate + AMP (R05577, EC 6.1.1.12). Catalysed by aspartyl-tRNA synthetase: aspS (GCM100_19660).
L-Glutamate => L-Glutamyl-tRNA(Glu). tRNA(Glu) + L-Glutamate + ATP <=> L-Glutamyl-tRNA(Glu) + Diphosphate + AMP (R05578, EC 6.1.1.17). Catalysed by glutamyl-tRNA synthetase: gltX (GCM100_23830).
L-Serine => L-Seryl-tRNA(Sec). ATP + L-Serine + tRNA(Sec) <=> AMP + Diphosphate + L-Seryl-tRNA(Sec) (R08218, EC 6.1.1.11). Catalysed by seryl-tRNA synthetase: serS.
L-Seryl-tRNA(Sec) => L-Selenocysteinyl-tRNA(Sec). L-Seryl-tRNA(Sec) + Selenophosphoric acid <=> L-Selenocysteinyl-tRNA(Sec) + Orthophosphate (R08219, EC 2.9.1.1). Catalysed by L-seryl-tRNA(Ser) seleniumtransferase: selA (GCM100_32270).

## Other genes on the map
GCM100_t00350: tRNA-Ala [K14218]
GCM100_t00410: tRNA-Ala [K14218]
GCM100_t00520: tRNA-Ala [K14218]
GCM100_t00040: tRNA-Arg [K14219]
GCM100_t00140: tRNA-Arg [K14219]
GCM100_t00180: tRNA-Arg [K14219]
GCM100_t00420: tRNA-Arg [K14219]
GCM100_t00330: tRNA-Asn [K14220]
GCM100_t00470: tRNA-Asp [K14221]
GCM100_t00280: tRNA-Cys [K14222]
GCM100_t00370: tRNA-Gln [K14223]
GCM100_t00390: tRNA-Gln [K14223]
GCM100_t00360: tRNA-Glu [K14224]
GCM100_t00460: tRNA-Glu [K14224]
GCM100_t00010: tRNA-Gly [K14225]
GCM100_t00200: tRNA-Gly [K14225]
GCM100_t00270: tRNA-Gly [K14225]
GCM100_t00290: tRNA-Gly [K14225]
GCM100_t00170: tRNA-His [K14226]
GCM100_t00510: tRNA-Ile [K14227]
GCM100_t00150: tRNA-Leu [K14228]
GCM100_t00230: tRNA-Leu [K14228]
GCM100_t00300: tRNA-Leu [K14228]
GCM100_t00380: tRNA-Leu [K14228]
GCM100_t00530: tRNA-Leu [K14228]
GCM100_t00160: tRNA-Lys [K14229]
GCM100_t00450: tRNA-Lys [K14229]
GCM100_t00110: tRNA-Met [K14230]
GCM100_t00130: tRNA-Met [K14230]
GCM100_t00320: tRNA-Met [K14230]
GCM100_t00480: tRNA-Phe [K14231]
GCM100_t00070: tRNA-Pro [K14232]
GCM100_t00210: tRNA-Pro [K14232]
GCM100_t00240: tRNA-Pro [K14232]
GCM100_t00020: tRNA-Ser [K14233]
GCM100_t00030: tRNA-Ser [K14233]
GCM100_t00050: tRNA-Ser [K14233]
GCM100_t00060: tRNA-Ser [K14233]
GCM100_t00080: tRNA-Thr [K14234]
GCM100_t00100: tRNA-Thr [K14234]
GCM100_t00440: tRNA-Thr [K14234]
GCM100_t00120: tRNA-Trp [K14235]
GCM100_t00090: tRNA-Tyr [K14236]
GCM100_t00250: tRNA-Val [K14237]
GCM100_t00260: tRNA-Val [K14237]
GCM100_t00310: tRNA-Val [K14237]
gatA (GCM100_09730): glutamyl-tRNA(Gln) amidotransferase subunit
